ecModel_batch (Yeast-Species-GEMs, ec_Eremothecium_sinecaudum_GEM), a genome-scale metabolic model of Eremothecium sinecaudum: subsystems with one or two reactions

1. acid phosphatase (secreted), EC 3.1.3.2
   FMN + H2O => phosphate + riboflavin  (extracellular)
   Genes: PHO11 [YAR071W] or PHO3 [YBR092C] or PHO12 [YHR215W]
Subsystem: Cell cycle - yeast

1. alpha 1,2-mannosyltransferase, EC 2.4.1.-
   beta-D-mannosyldiacetylchitobiosyldiphosphodolichol + GDP-alpha-D-mannose => alpha-D-mannosyl-beta-D-mannosyldiacetylchitobiosyldiphosphodolichol + GDP + H+  (Golgi)
   Genes: AW171_hschr42689 [A0A109UZ36_9SACH] or YUR1 [A0A0X8HW31_9SACH] or KTR2 [YKR061W] or KTR1 [A0A120K2H4_9SACH]
2. beta-1,4 mannosyltransferase, EC 2.4.1.142
   GDP-alpha-D-mannose + N,N'-diacetylchitobiosyldiphosphodolichol => beta-D-mannosyldiacetylchitobiosyldiphosphodolichol + GDP  (cytoplasm)
   Genes: ALG1 [A0A120K0X6_9SACH]
Subsystem: Various types of N-glycan biosynthesis

1. alpha 1,2-mannosyltransferase, EC 2.4.1.-
   beta-D-mannosyldiacetylchitobiosyldiphosphodolichol + GDP-alpha-D-mannose => alpha-D-mannosyl-beta-D-mannosyldiacetylchitobiosyldiphosphodolichol + GDP + H+  (Golgi)
   Genes: AW171_hschr42689 [A0A109UZ36_9SACH] or YUR1 [A0A0X8HW31_9SACH] or KTR2 [YKR061W] or KTR1 [A0A120K2H4_9SACH]
2. dolichyl-phosphate-mannose--protein mannosyltransferase, EC 2.4.1.109
   dolichyl D-mannosyl phosphate => dolichyl phosphate + H+ + mannan  (endoplasmic reticulum)
   Genes: (PMT2 [YAL023C] and PMT1 [A0A0X8HUI0_9SACH]) or PMT5 [YDL093W] or PMT4 [A0A109UZA5_9SACH] or PMT3 [YOR321W]
Subsystem: Other types of O-glycan biosynthesis

1. dolichyl-phosphate-mannose--protein mannosyltransferase, EC 2.4.1.109
   dolichyl D-mannosyl phosphate => dolichyl phosphate + H+ + mannan  (endoplasmic reticulum)
   Genes: (PMT2 [YAL023C] and PMT1 [A0A0X8HUI0_9SACH]) or PMT5 [YDL093W] or PMT4 [A0A109UZA5_9SACH] or PMT3 [YOR321W]
Subsystem: Mannose type O-glycan biosynthesis

1. glutamate 5-kinase, EC 2.7.2.11
   ATP + L-glutamate => ADP + L-gamma-glutamyl phosphate  (cytoplasm)
   Genes: PRO1 [A0A120K1C1_9SACH]
2. glutamate-5-semialdehyde dehydrogenase, EC 1.2.1.41
   H+ + L-gamma-glutamyl phosphate + NADPH => L-glutamic 5-semialdehyde + NADP(+) + phosphate  (cytoplasm)
   Genes: PRO2 [A0A0X8HTI9_9SACH]
Subsystem: Carbapenem biosynthesis

1. hydrogen peroxide reductase (thioredoxin), EC 1.11.1.15
   hydrogen peroxide + TRX1 => 2 H2O + TRX1 disulphide  (peroxisome)
   Genes: (TRX2 [A0A120K0T5_9SACH] and AHP1 [A0A109UWT0_9SACH]) or (TRX1 [YLR043C] and AHP1 [A0A109UWT0_9SACH])
Subsystem: Sulfur relay system

1. glutamate dehydrogenase (NAD) (No1)
   H2O + L-glutamate + NAD + 1.1574e-05 prot_A0A0X8HVJ3 => 2-oxoglutarate + ammonium + H+ + NADH  (cytoplasm)
   Genes: GDH2 [A0A0X8HVJ3_9SACH]
Subsystem: Taurine and hypotaurine metabolism